Isoprenoid biosynthesis in Lancefieldella parvula DSM 20469

Genome GCF_000024225.1 (Actinomycetota); 9 of 18 orthologous groups present.

- GpsA, Glycerol-3-phosphate dehydrogenase (COG0240; EC 1.1.1.94): APAR_RS03760 (WP_012808816.1, 336 aa)
- GldA, Glycerol dehydrogenase (COG0371; EC 1.1.1.6): APAR_RS00335 (WP_012808157.1, 364 aa), APAR_RS05395 (WP_012809137.1, 408 aa)
- Dxr, 1-deoxy-D-xylulose 5-phosphate reductoisomerase (COG0743; EC 1.1.1.267): APAR_RS03650 (WP_012808797.1, 395 aa)
- IspA, Geranylgeranyl pyrophosphate synthase (COG0142; EC 2.5.1.10): APAR_RS01785 (WP_012808434.1, 347 aa)
- IspD, 2-C-methyl-D-erythritol 4-phosphate cytidylyltransferase (COG1211; EC 2.7.7.60): APAR_RS06080 (WP_143714136.1, 267 aa)
- IspE, 4-diphosphocytidyl-2-C-methyl-D-erythritol 2-phosphate synthase (COG1947; EC 2.7.1.148): APAR_RS00895 (WP_012808265.1, 300 aa)
- IspF, 2-C-methyl-D-erythritol 2,4-cyclodiphosphate synthase (COG0245; EC 4.6.1.12): APAR_RS06075 (WP_012809267.1, 161 aa)
- IspG, 4-hydroxy-3-methylbut-2-enyl diphosphate synthase IspG/GcpE (COG0821; EC 1.17.7.1;EC 1.17.7.3): APAR_RS03660 (WP_012808799.1, 357 aa)
- IspH, 4-Hydroxy-3-methylbut-2-enyl diphosphate reductase IspH (COG0761; EC 1.17.7.4): APAR_RS03740 (WP_012808812.1, 284 aa)
Not found in this genome: GlpA (COG0578), DAK1 (COG2376), PksG (COG3425), HMG1 (COG1257), ERG12 (COG1577), ERG8 (COG3890), MVD1 (COG3407), Idi (COG1443), LldD (COG1304)
